Pathway: Valine, leucine and isoleucine biosynthesis - Alloscardovia omnicolens AN1009
KEGG pathway aom00290
Organism: Alloscardovia omnicolens AN1009
Projected from a reference pathway through KEGG orthologs, so not all of it need apply to this organism.
Only part of this genome's gene assignments is listed here.
Class: Metabolism > Amino acid metabolism

Reactions
L-Threonine => 2-Oxobutanoate. L-Threonine <=> 2-Oxobutanoate + Ammonia (R00996, EC 4.3.1.19). Catalysed by threonine dehydratase: ilvA (ABXS68_00060).
